IMP biosynthesis via salvage pathway in Vibrio navarrensis

Class: Purine metabolism. Proteins placed by automatic annotation (unreviewed entries).

Sub-pathway: IMP from hypoxanthine
Step 1 of 1: hypoxanthine phosphoribosyltransferase (EC 2.4.2.8). Genes: EA26_18250 (A0A099MT25)
  IMP + diphosphate = hypoxanthine + 5-phospho-alpha-D-ribose 1-diphosphate [RHEA:17973]
  GMP + diphosphate = guanine + 5-phospho-alpha-D-ribose 1-diphosphate [RHEA:25424]

Sub-pathway: IMP from inosine
Step 1 of 1: inosine kinase (EC 2.7.1.73). Genes: gsk (EA26_15820, A0A099LMM3), gsk (EA26_11810, A0A099LXH3)
  guanosine + ATP = GMP + ADP + H(+) [RHEA:27710]
  inosine + ATP = IMP + ADP + H(+) [RHEA:21140]
